Organism: Paenilisteria weihenstephanensis. Proteins placed by automatic annotation (unreviewed entries).

Sub-pathway: nicotinate D-ribonucleotide from nicotinate
Step 1 of 1: nicotinate phosphoribosyltransferase (EC 6.3.4.21). Genes: UE46_11705 (A0A1S7FW16)
  5-phospho-alpha-D-ribose 1-diphosphate + nicotinate + ATP + H2O = nicotinate beta-D-ribonucleotide + ADP + phosphate + diphosphate [RHEA:36163]

Sub-pathway: deamido-NAD(+) from nicotinate D-ribonucleotide
Step 1 of 1: nicotinate-nucleotide adenylyltransferase (EC 2.7.7.18). Genes: nadD (UE46_09190, A0A1S7FUT8)
  nicotinate beta-D-ribonucleotide + ATP + H(+) = deamido-NAD(+) + diphosphate [RHEA:22860]

Sub-pathway: NAD(+) from deamido-NAD(+) (ammonia route)
Step 1 of 1: NAD(+) synthase (EC 6.3.1.5). Genes: nadE (UE46_11700, A0A1S7FW59)
  deamido-NAD(+) + NH4(+) + ATP = AMP + diphosphate + NAD(+) + H(+) [RHEA:21188]

Pathway: NAD(+) biosynthesis (cofactor biosynthesis) in Paenilisteria weihenstephanensis.
